AGORA2 Clostridioides difficile ERR2221219: Reactions with no subsystem
Organism: Clostridioides difficile ERR2221219
10 reactions and 15 genes.

1. ATP synthase (four protons for one ATP) (ATPS4), EC 3.6.3.14
   ADP [cytosol] + 4 H+ [extracellular space] + phosphate [cytosol] => ATP [cytosol] + H2O [cytosol] + 3 H+ [cytosol]
   Genes: ERR2221219.contigs.RAST.CDS.242 and unknown gene and ERR2221219.contigs.RAST.CDS.243 and unknown gene and ERR2221219.contigs.RAST.CDS.238 and ERR2221219.contigs.RAST.CDS.245 and ERR2221219.contigs.RAST.CDS.244 and unknown gene and ERR2221219.contigs.RAST.CDS.246
   MetaNetX MNXR81785

2. formate dehydrogenase (quinone-8: 2 protons) (FDH2), EC 1.1.5.6
   Formate [cytosol] + 3 H+ [cytosol] + Ubiquinone-8 [cytosol] => CO2 [cytosol] + 2 H+ [extracellular space] + Ubiquinol-8 [cytosol]
   Genes: unknown genes and (ERR2221219.contigs.RAST.CDS.2118 or ERR2221219.contigs.RAST.CDS.2119)
   MetaNetX MNXR68954

3. hydrogen:ferredoxin oxidoreductase (HYD4), EC 1.12.7.2
   Reduced ferredoxin => Oxidized ferredoxin + Hydrogen  (cytosol)

4. NADH dehydrogenase (menaquinone-8 & 0 protons) (NADH10), EC 1.6.5.3
   H+ + Menaquinone 8 + NADH => Menaquinol 8 + NAD+  (cytosol)
   Genes: ERR2221219.contigs.RAST.CDS.2457 or ERR2221219.contigs.RAST.CDS.3526
   MetaNetX MNXR83428

5. NADH dehydrogenase (ubiquinone-8 ) (NADH5), EC 1.6.5.3
   H+ + NADH + Ubiquinone-8 => NAD+ + Ubiquinol-8  (cytosol)
   Genes: ERR2221219.contigs.RAST.CDS.2457 or ERR2221219.contigs.RAST.CDS.3526
   MetaNetX MNXR83430

6. NADH dehydrogenase (demethylmenaquinone-8 & 0 protons) (NADH9), EC 1.6.5.3
   2-Demethylmenaquinone 8 + H+ + NADH => 2-Demethylmenaquinol 8 + NAD+  (cytosol)
   Genes: ERR2221219.contigs.RAST.CDS.2457 or ERR2221219.contigs.RAST.CDS.3526
   MetaNetX MNXR26765

7. Nitrate reductase (Ubiquinol-8) (NO3R1), EC 1.7.99.4
   2 H+ [cytosol] + Nitrate [cytosol] + Ubiquinol-8 [cytosol] => H2O [cytosol] + 2 H+ [extracellular space] + Nitrite [cytosol] + Ubiquinone-8 [cytosol]
   Genes: unknown genes and (ERR2221219.contigs.RAST.CDS.1992 or ERR2221219.contigs.RAST.CDS.744 or ERR2221219.contigs.RAST.CDS.370) and unknown gene
   MetaNetX MNXR55771

8. nitrite Reductase (NADH) (NTRIR2x), EC 1.7.1.15
   5 H+ + 3 NADH + Nitrite => 2 H2O + 3 NAD+ + Ammonium  (cytosol)
   Genes: ERR2221219.contigs.RAST.CDS.509 or ERR2221219.contigs.RAST.CDS.510
   MetaNetX MNXR83471

9. Nitrite reductase (NADP) (NTRIR2y), EC 1.7.1.4
   5 H+ + 3 NADPH + Nitrite => 2 H2O + 3 NADP+ + Ammonium  (cytosol)
   Genes: ERR2221219.contigs.RAST.CDS.509 or ERR2221219.contigs.RAST.CDS.510
   MetaNetX MNXR83472

10. bio1
   0.0030965 10-Formyltetrahydrofolate + 0.0030965 2-Demethylmenaquinone 8 + 0.0030965 5-Methyltetrahydrofolate + 0.0030965 acyl carrier protein + 0.025011 Peptidoglycan polymer (n subunits) + 0.0030965 Adenosylcobalamin + 0.42793 L-alanine + 0.0030965 S-Adenosyl-L-methionine + 0.2467 L-arginine + 0.20083 L-asparagine + 0.20083 L-aspartate + 40.1102 ATP + 0.0030965 calcium(2+) + 0.0030965 Chloride + 0.010648 cardiolipin (tetraoctadecanoyl, n-C18:0) + 0.010648 cardiolipin (14-methyl-hexadecanoyl, anteiso-C17) + 0.010648 cardiolipin (15-methyl-hexadecanoyl, iso-C17) + 0.0030965 CoA + 0.0030965 Co2+ + 0.084104 CTP + 0.0030965 Cu2+ + 0.076147 L-cysteine + 0.023034 dATP + 0.0090146 dCTP + 0.0090146 dGTP + DNA replication + 0.023034 dTTP + 0.0030965 FAD + 0.0030965 Fe2+ + 0.0030965 Fe3+ + 0.21909 L-glutamine + 0.21909 L-glutamate + 0.50987 Glycine + 0.001806 glycerol teichoic acid (n=45), linked, unsubstituted + 0.001806 glycerol teichoic acid (n=45), linked, D-ala substituted + 0.001806 glycerol teichoic acid (n=45), linked, glucose substituted + 0.0030965 Reduced glutathione + 0.13541 GTP + 35.5403 H2O + 0.079264 L-histidine + 0.2418 L-isoleucine + 0.0030965 potassium + 0.37539 L-leucine + 0.28544 L-lysine + 0.1278 L-methionine + 0.0030965 magnesium + 0.0030965 Mn2+ + 0.0030965 Menaquinone 8 + 0.0030965 NAD+ + 0.0030965 NADP+ + 0.010648 phosphatidylethanolamine (dioctadecanoyl, n-C18:0) + 0.010648 Phosphatidylethanolamine (14-methyl-hexadecanoyl, anteiso-C17) + 0.010648 Phosphatidylethanolamine (15-methyl-hexadecanoyl, iso-C17) + 0.010648 Phosphatidylglycerol (dioctadecanoyl, n-C18:0) + 0.010648 Phosphatidylglycerol (14-methyl-hexadecanoyl, anteiso-C17) + 0.010648 Phosphatidylglycerol (15-methyl-hexadecanoyl, iso-C17) + 0.15452 L-phenylalanine + 0.0030965 Protoheme + 0.18435 L-proline + Protein biosynthesis + 0.0030965 Putrescine + 0.0030965 Pyridoxal 5-phosphate + 0.0030965 Ubiquinone-8 + 0.0030965 Riboflavin + RNA transcription + 0.17946 L-serine + 0.0030965 Siroheme + 0.0030965 sulfate + 0.0030965 Spermidine + 0.001885 minor teichoic acid (acetylgalactosamine glucose phosphate, n=30) + 0.001806 teichuronic acid (GlcA + GalNac, 45 repeating unit) + 0.0030965 5,6,7,8-Tetrahydrofolate + 0.0030965 Thiamine diphosphate + 0.21107 L-threonine + 0.047202 L-tryptophan + 0.12068 L-tyrosine + 0.025011 Undecaprenyl diphosphate + 0.001806 UDP-D-glucuronate + 0.090832 UTP + 0.35223 L-valine + 0.0030965 Zinc => 0.025011 Peptidoglycan polymer (n-1 subunits) + 40 ADP + 0.0030965 apoprotein + Produced biomass + 0.0030965 Cobinamide + 0.0030965 5,6-Dimethylbenzimidazole + 40 H+ + 39.9969 phosphate + 0.48462 Diphosphate  (cytosol)

Genes: ERR2221219.contigs.RAST.CDS.242, ERR2221219.contigs.RAST.CDS.243, ERR2221219.contigs.RAST.CDS.238, ERR2221219.contigs.RAST.CDS.245, ERR2221219.contigs.RAST.CDS.244, ERR2221219.contigs.RAST.CDS.246, ERR2221219.contigs.RAST.CDS.2118, ERR2221219.contigs.RAST.CDS.2119, ERR2221219.contigs.RAST.CDS.2457, ERR2221219.contigs.RAST.CDS.3526, ERR2221219.contigs.RAST.CDS.1992, ERR2221219.contigs.RAST.CDS.744, ERR2221219.contigs.RAST.CDS.370, ERR2221219.contigs.RAST.CDS.509, ERR2221219.contigs.RAST.CDS.510